Disease: Idiopathic Generalized Epilepsy 18
Species: Mus musculus
Database: Rat Genome Database disease ontology annotations
Identifier: DOID:9002486
Synonyms: EIG18
Parent terms: is a Idiopathic Generalized Epilepsy
Evidence codes: ISO sequence orthology

Genes annotated directly (1):
- Hcn4 (hyperpolarization-activated, cyclic nucleotide-gated K+ 4): ISO from OMIM; ISO from ClinVar PMID:23623143
